L-lysine degradation via saccharopine pathway in Pradoshia eiseniae

Class: Amino-acid degradation. Proteins placed by automatic annotation (unreviewed entries).

Sub-pathway: glutaryl-CoA from L-lysine
Step 6 of 6: dihydrolipoyllysine-residue succinyltransferase (EC 2.3.1.61). Genes: CYL18_10800 (A0A2S7MZQ9), CYL18_03970 (A0A2S7N512)
  N(6)-[(R)-dihydrolipoyl]-L-lysyl-[protein] + succinyl-CoA = N(6)-[(R)-S(8)-succinyldihydrolipoyl]-L-lysyl-[protein] + CoA [RHEA:15213]
